RNA polymerase in Halalkalicoccus jeotgali B3

Genome GCF_000196895.1 (Euryarchaeota); 10 of 16 orthologous groups present.

- RpoA, DNA-directed RNA polymerase, alpha subunit/40 kD subunit (COG0202): HACJB3_RS08435 (WP_008417423.1, 248 aa)
- RpoB, DNA-directed RNA polymerase, beta subunit/140 kD subunit (COG0085): HACJB3_RS13995 (WP_008416346.1, 608 aa), HACJB3_RS14000 (WP_049934596.1, 521 aa)
- RpoC, DNA-directed RNA polymerase, beta' subunit/160 kD subunit (COG0086): HACJB3_RS13985 (WP_008416341.1, 395 aa), HACJB3_RS13990 (WP_008416343.1, 986 aa)
- RpoF, DNA-directed RNA polymerase, subunit F (COG1460): HACJB3_RS08295 (WP_008417456.1, 118 aa)
- RpoZ, DNA-directed RNA polymerase, subunit K/omega (COG1758): HACJB3_RS08405 (WP_008417428.1, 59 aa)
- RPB5, DNA-directed RNA polymerase, subunit H, RpoH/RPB5 (COG2012): HACJB3_RS14005 (WP_008416348.1, 60 aa)
- RPB7, DNA-directed RNA polymerase, subunit E'/Rpb7 (COG1095): HACJB3_RS03750 (WP_008417849.1, 194 aa)
- RPB9, DNA-directed RNA polymerase, subunit M/Transcription elongation factor TFIIS (COG1594): HACJB3_RS05645 (WP_008414738.1, 107 aa), HACJB3_RS13410 (WP_008416164.1, 103 aa)
- RPB11, DNA-directed RNA polymerase, subunit L/RPAC2 (COG1761): HACJB3_RS09585 (WP_008417156.1, 93 aa)
- RPC10, DNA-directed RNA polymerase, subunit RPC12/RpoP, contains C4-type Zn-finger (COG1996): HACJB3_RS12450 (WP_008415870.1, 44 aa)
Not found in this genome: RpoD (COG0568), RpoE (COG1595), RpoE (COG3343), RpoEps (COG5503), RpoN (COG1508), FliA (COG1191)
